Organism: Populus trichocarpa
Source: PlantGSEA

Genes (5):
Potri.017G042900 Potri.016G106900 Potri.005G191400 Potri.002G069000 Potri.016G108900

Gene set: KEGG_FRUCTOSE-1,6-BISPHOSPHATASE_I
fructose-1,6-bisphosphatase I
